Gluconeogenesis in Bipolaricaulis sanaerobius (SeqCode)

Class: Carbohydrate biosynthesis. Proteins placed by automatic annotation (unreviewed entries).

Member: fructose-bisphosphatase (EC 3.1.3.11). Genes: fbp (BARAN1_0197, A0A2X3KIP6)
  beta-D-fructose 1,6-bisphosphate + H2O = beta-D-fructose 6-phosphate + phosphate [RHEA:11064]
Member: triose-phosphate isomerase (EC 5.3.1.1). Genes: tpiA (BARAN1_0864, A0A2X3KWB3)
  D-glyceraldehyde 3-phosphate = dihydroxyacetone phosphate [RHEA:18585]
Member: phosphoenolpyruvate carboxykinase (ATP) (EC 4.1.1.49). Genes: pckA (BARAN1_0003, A0A2X3KTM3)
  oxaloacetate + ATP = phosphoenolpyruvate + ADP + CO2 [RHEA:18617]
